Organism: Enterococcus devriesei. Proteins placed by automatic annotation (unreviewed entries).

Other members. Genes: RV00_GL002768 (A0A1L8SUG7), RV00_GL002767 (A0A1L8SUN1), RV00_GL001622 (A0A1L8SWA5), RV00_GL001325 (A0A1L8SXX6)

Pathway: menaquinone biosynthesis (quinol/quinone metabolism) in Enterococcus devriesei.
